Citrate cycle (TCA cycle) - Dermatophagoides pteronyssinus (European house dust mite)
KEGG pathway dpte00020
Organism: Dermatophagoides pteronyssinus (European house dust mite) (Eukaryotes > Animals > other Arthropods > Chelicerates)
Genes are placed on KEGG's reference pathway by orthology. The organism may not use every step.
Class: Metabolism > Carbohydrate metabolism

The citrate cycle (TCA cycle, Krebs cycle) is an important aerobic pathway for the final steps of the oxidation of carbohydrates and fatty acids. The cycle starts with acetyl-CoA, the activated form of acetate, derived from glycolysis and pyruvate oxidation for carbohydrates and from beta oxidation of fatty acids. The two-carbon acetyl group in acetyl-CoA is transferred to the four-carbon compound of oxaloacetate to form the six-carbon compound of citrate. In a series of reactions two carbons in citrate are oxidized to CO2 and the reaction pathway supplies NADH for use in the oxidative phosphorylation and other metabolic processes. The pathway also supplies important precursor metabolites including 2-oxoglutarate. At the end of the cycle the remaining four-carbon part is transformed back to oxaloacetate. According to the genome sequence data, many organisms seem to lack genes for the full cycle, but contain genes for specific segments.

[Citrate cycle (TCA cycle, Krebs cycle) (module M00009, complete in this genome)]
1) Acetyl-CoA + Oxaloacetate <=> Citrate. Citrate + CoA <=> Acetyl-CoA + H2O + Oxaloacetate (R00351, EC 2.3.3.1). Catalysed by citrate synthase: kdn (113795567).
2) Citrate <=> Isocitrate. Citrate <=> cis-Aconitate + H2O (R01325, EC 4.2.1.3). Catalysed by aconitate hydratase: 113798854, 113799229. Then: Isocitrate <=> cis-Aconitate + H2O (R01900, EC 4.2.1.3). Catalysed by aconitate hydratase: 113798854, 113799229. Alternatively: Citrate <=> Isocitrate (R01324, EC 4.2.1.3). Catalysed by aconitate hydratase: 113798854, 113799229.
3) Isocitrate => 2-Oxoglutarate. Isocitrate + NADP+ <=> Oxalosuccinate + NADPH + H+ (R01899, EC 1.1.1.42). Catalysed by isocitrate dehydrogenase: 113789067, 113793074. Then: Oxalosuccinate <=> 2-Oxoglutarate + CO2 (R00268, EC 1.1.1.42). Catalysed by isocitrate dehydrogenase: 113789067, 113793074. Alternatively: Isocitrate + NADP+ <=> 2-Oxoglutarate + CO2 + NADPH + H+ (R00267, EC 1.1.1.42). Catalysed by isocitrate dehydrogenase: 113789067, 113793074. Alternatively: Isocitrate + NAD+ <=> 2-Oxoglutarate + CO2 + NADH + H+ (R00709, EC 1.1.1.41). Catalysed by isocitrate dehydrogenase (NAD+): Idh3g (113789780), Idh3b (113797315), Idh3a (113799515).
4) 2-Oxoglutarate + Enzyme N6-(lipoyl)lysine => [Dihydrolipoyllysine-residue succinyltransferase] S-succinyldihydrolipoyllysine. 2-Oxoglutarate + Thiamin diphosphate <=> 3-Carboxy-1-hydroxypropyl-ThPP + CO2 (R00621, EC 1.2.4.2). Catalysed by 2-oxoglutarate dehydrogenase E1 component: Ogdh (113788776). Then: 3-Carboxy-1-hydroxypropyl-ThPP + Enzyme N6-(lipoyl)lysine <=> [Dihydrolipoyllysine-residue succinyltransferase] S-succinyldihydrolipoyllysine + Thiamin diphosphate (R03316, EC 1.2.4.2). Catalysed by 2-oxoglutarate dehydrogenase E1 component: Ogdh. Alternatively: 2-Oxoglutarate + Enzyme N6-(lipoyl)lysine <=> [Dihydrolipoyllysine-residue succinyltransferase] S-succinyldihydrolipoyllysine + CO2 (R01700, EC 1.2.4.2). Catalysed by 2-oxoglutarate dehydrogenase E1 component: Ogdh.
5) [Dihydrolipoyllysine-residue succinyltransferase] S-succinyldihydrolipoyllysine <=> Succinyl-CoA + Enzyme N6-(dihydrolipoyl)lysine. Succinyl-CoA + Enzyme N6-(dihydrolipoyl)lysine <=> CoA + [Dihydrolipoyllysine-residue succinyltransferase] S-succinyldihydrolipoyllysine (R02570, EC 2.3.1.61). Catalysed by 2-oxoglutarate dehydrogenase E2 component (dihydrolipoamide succinyltransferase): 113794249.
6) Enzyme N6-(dihydrolipoyl)lysine <=> Enzyme N6-(lipoyl)lysine. Enzyme N6-(dihydrolipoyl)lysine + NAD+ <=> Enzyme N6-(lipoyl)lysine + NADH + H+ (R07618, EC 1.8.1.4). Catalysed by dihydrolipoyl dehydrogenase: 113797935.
7) Succinyl-CoA <=> Succinate. GTP + Succinate + CoA <=> GDP + Orthophosphate + Succinyl-CoA (R00432, EC 6.2.1.4). Catalysed by succinyl-CoA synthetase alpha subunit: Scsalpha1 (113794983); succinyl-CoA synthetase beta subunit: ScsbetaA (113793781), 113799743. Alternatively: ITP + Succinate + CoA <=> IDP + Orthophosphate + Succinyl-CoA (R00727, EC 6.2.1.4). Catalysed by succinyl-CoA synthetase alpha subunit: Scsalpha1; succinyl-CoA synthetase beta subunit: ScsbetaA, 113799743.
8) Succinate <=> Fumarate. Quinone + Succinate <=> Hydroquinone + Fumarate (R02164, EC 1.3.5.1). Catalysed by succinate dehydrogenase (ubiquinone) flavoprotein subunit: SdhA (113791554); succinate dehydrogenase (ubiquinone) iron-sulfur subunit: 113789859; succinate dehydrogenase (ubiquinone) cytochrome b560 subunit: 113791665; succinate dehydrogenase (ubiquinone) membrane anchor subunit: SdhD (113798404).
9) Fumarate <=> (S)-Malate. (S)-Malate <=> Fumarate + H2O (R01082, EC 4.2.1.2). Catalysed by fumarate hydratase, class II: 113794676, 113797544.
10) (S)-Malate <=> Oxaloacetate. (S)-Malate + NAD+ <=> Oxaloacetate + NADH + H+ (R00342, EC 1.1.1.37). Catalysed by malate dehydrogenase: Mdh1 (113790507); malate dehydrogenase: Mdh2 (113791514).

[Pyruvate oxidation, pyruvate => acetyl-CoA (module M00307, complete in this genome)]
1) Pyruvate + Thiamin diphosphate => 2-(alpha-Hydroxyethyl)thiamine diphosphate. Pyruvate + Thiamin diphosphate <=> 2-(alpha-Hydroxyethyl)thiamine diphosphate + CO2 (R00014, EC 1.2.4.1). Catalysed by pyruvate dehydrogenase E1 component subunit alpha: 113790132, 113798564; pyruvate dehydrogenase E1 component subunit beta: Pdhb (113794672).
2) 2-(alpha-Hydroxyethyl)thiamine diphosphate + Enzyme N6-(lipoyl)lysine <=> [Dihydrolipoyllysine-residue acetyltransferase] S-acetyldihydrolipoyllysine + Thiamin diphosphate (R03270, EC 1.2.4.1). Catalysed by pyruvate dehydrogenase E1 component subunit alpha: 113790132, 113798564; pyruvate dehydrogenase E1 component subunit beta: Pdhb.
3) [Dihydrolipoyllysine-residue acetyltransferase] S-acetyldihydrolipoyllysine <=> Acetyl-CoA + Enzyme N6-(dihydrolipoyl)lysine. Acetyl-CoA + Enzyme N6-(dihydrolipoyl)lysine <=> CoA + [Dihydrolipoyllysine-residue acetyltransferase] S-acetyldihydrolipoyllysine (R02569, EC 2.3.1.12). Catalysed by pyruvate dehydrogenase E2 component (dihydrolipoyllysine-residue acetyltransferase): muc (113793449).
  Alternative to steps 1-3: Pyruvate => Acetyl-CoA. Pyruvate + CoA + NAD+ <=> Acetyl-CoA + CO2 + NADH + H+ (R00209, EC 1.2.1.104). Catalysed by pyruvate dehydrogenase E1 component subunit alpha: 113790132, 113798564; pyruvate dehydrogenase E1 component subunit beta: Pdhb; dihydrolipoyl dehydrogenase: 113797935; pyruvate dehydrogenase E2 component (dihydrolipoyllysine-residue acetyltransferase): muc.
4) Enzyme N6-(dihydrolipoyl)lysine <=> Enzyme N6-(lipoyl)lysine. Reaction R07618 (113797935), as in step 6 of module M00009.

[Further reactions]
  Acetyl-CoA + Oxaloacetate <=> Citrate. ATP + Citrate + CoA <=> ADP + Orthophosphate + Acetyl-CoA + Oxaloacetate (R00352, EC 2.3.3.8). Catalysed by ATP citrate (pro-S)-lyase: ATPCL (113791137).
  Oxaloacetate => Phosphoenolpyruvate. GTP + Oxaloacetate <=> GDP + Phosphoenolpyruvate + CO2 (R00431, EC 4.1.1.32). Catalysed by phosphoenolpyruvate carboxykinase (GTP): 113797290.
  Oxaloacetate => Phosphoenolpyruvate. ITP + Oxaloacetate <=> IDP + Phosphoenolpyruvate + CO2 (R00726, EC 4.1.1.32). Catalysed by phosphoenolpyruvate carboxykinase (GTP): 113797290.
  Pyruvate => Oxaloacetate. ATP + Pyruvate + HCO3- <=> ADP + Orthophosphate + Oxaloacetate (R00344, EC 6.4.1.1). Catalysed by pyruvate carboxylase: PCB (113794274).

[Other genes on the map]
  113793572: dihydrolipoyllysine-residue acetyltransferase component 1 of pyruvate dehydrogenase complex, mitochondrial-like [K13997]

[Compounds on the reference map, across all species]
Pyruvate; Acetyl-CoA; 2-Oxoglutarate; Oxaloacetate; Succinate; Thiamin diphosphate; Phosphoenolpyruvate; Succinyl-CoA; Fumarate; (S)-Malate; Citrate; Isocitrate; cis-Aconitate; 2-(alpha-Hydroxyethyl)thiamine diphosphate; Oxalosuccinate; 3-Carboxy-1-hydroxypropyl-ThPP; Enzyme N6-(lipoyl)lysine; Enzyme N6-(dihydrolipoyl)lysine; [Dihydrolipoyllysine-residue succinyltransferase] S-succinyldihydrolipoyllysine; [Dihydrolipoyllysine-residue acetyltransferase] S-acetyldihydrolipoyllysine

[Modules complete in this genome]
  Citrate cycle, first carbon oxidation, oxaloacetate => 2-oxoglutarate (M00010)
  Citrate cycle, second carbon oxidation, 2-oxoglutarate => oxaloacetate (M00011)
  Gluconeogenesis, oxaloacetate => fructose-6P (M00003)
  Citrate cycle (TCA cycle, Krebs cycle) (M00009)
  Pyruvate oxidation, pyruvate => acetyl-CoA (M00307)

[Related pathways]
  Glycolysis / Gluconeogenesis; Ascorbate and aldarate metabolism; Fatty acid biosynthesis; Fatty acid elongation; Fatty acid degradation; Oxidative phosphorylation; Arginine biosynthesis; Alanine, aspartate and glutamate metabolism; Valine, leucine and isoleucine degradation; Tyrosine metabolism; D-Amino acid metabolism; Glyoxylate and dicarboxylate metabolism
